Organism: Haloechinothrix aidingensis. Proteins placed by automatic annotation (unreviewed entries).

Sub-pathway: CO(2) and formate from oxalate
Step 1 of 2: formyl-CoA transferase (EC 2.8.3.16). Genes: frc (H0B56_22495, A0A838AFZ6)
  formyl-CoA + oxalate = oxalyl-CoA + formate [RHEA:16545]

Pathway: oxalate degradation (metabolic intermediate degradation) in Haloechinothrix aidingensis.
